Pathway: Glycine, serine and threonine metabolism - Mediterraneibacter flintii 13CB18C
KEGG pathway mfln00260
Organism: Mediterraneibacter flintii 13CB18C
Derived from the reference map by orthology, which does not show that the pathway is active here.
Only part of this genome's gene assignments is listed here.
Class: Metabolism > Amino acid metabolism

## Reactions
- L-Serine => Pyruvate. L-Serine <=> Pyruvate + Ammonia (R00220, EC 4.3.1.19). Catalysed by threonine dehydratase: ilvA (Meflin_20550).
- L-Threonine => 2-Oxobutanoate. L-Threonine <=> 2-Oxobutanoate + Ammonia (R00996, EC 4.3.1.19). Catalysed by threonine dehydratase: ilvA.
